# beta-Alanine metabolism - Peptoniphilus equinus
KEGG pathway pequ00410
Organism: Peptoniphilus equinus (Prokaryotes > Bacteria > other Bacillota > Peptoniphilus)
Projected from a reference pathway through KEGG orthologs, so not all of it need apply to this organism.
Class: Metabolism > Metabolism of other amino acids

[Reactions]
- Propanoyl-CoA <=> Propenoyl-CoA. Electron-transferring flavoprotein + Propanoyl-CoA <=> Reduced electron-transferring flavoprotein + Propenoyl-CoA (R04432, EC 1.3.8.1). Catalysed by butyryl-CoA dehydrogenase: O6R05_06535.
- 5,6-Dihydrouracil <=> 3-Ureidopropionate. 5,6-Dihydrouracil + H2O <=> 3-Ureidopropionate (R02269, EC 3.5.2.2). Catalysed by dihydropyrimidinase: hydA (O6R05_07660), hydA (O6R05_03280).
